Pathway: Fructose and mannose metabolism - Algoriphagus halophilus
KEGG pathway ahap00051
Organism: Algoriphagus halophilus (Prokaryotes > Bacteria > Bacteroidota > Algoriphagus)
Projected from a reference pathway through KEGG orthologs, so not all of it need apply to this organism.
Only part of this genome's gene assignments is listed here.
Class: Metabolism > Carbohydrate metabolism

Reactions:
D-Mannose 1-phosphate => GDP-mannose. GTP + D-Mannose 1-phosphate <=> Diphosphate + GDP-mannose (R00885, EC 2.7.7.13). Catalysed by mannose-1-phosphate guanylyltransferase: V8V91_04930.
D-Fructose => D-Fructose 6-phosphate. ATP + D-Fructose <=> ADP + D-Fructose 6-phosphate (R00760, EC 2.7.1.4). Catalysed by fructokinase: V8V91_27455.
D-Fructose 6-phosphate => D-Fructose 1,6-bisphosphate. ATP + D-Fructose 6-phosphate <=> ADP + D-Fructose 1,6-bisphosphate (R00756, EC 2.7.1.11). Catalysed by 6-phosphofructokinase 1: pfkA (V8V91_25360).
D-Fructose 1,6-bisphosphate => D-Fructose 6-phosphate. D-Fructose 1,6-bisphosphate + H2O <=> D-Fructose 6-phosphate + Orthophosphate (R00762, EC 3.1.3.11). Catalysed by fructose-1,6-bisphosphatase I: fbp (V8V91_11900).
D-Fructose 1,6-bisphosphate <=> D-Glyceraldehyde 3-phosphate. D-Fructose 1,6-bisphosphate <=> Glycerone phosphate + D-Glyceraldehyde 3-phosphate (R01068, EC 4.1.2.13). Catalysed by fructose-bisphosphate aldolase, class II: fbaA (V8V91_26390).
D-Glyceraldehyde 3-phosphate <=> Glycerone phosphate (R01015, EC 5.3.1.1). Catalysed by triosephosphate isomerase (TIM): tpiA (V8V91_13435).
D-Fructose 1-phosphate <=> Glycerone phosphate + D-Glyceraldehyde (R02568, EC 4.1.2.13). Catalysed by fructose-bisphosphate aldolase, class II: fbaA.
Fructan => D-Fructose. Fructan(n+1) + H2O <=> D-Fructose + Fructan(n) (R00879, EC 3.2.1.80). Catalysed by fructan beta-fructosidase: V8V91_03225.
L-Rhamnose <=> L-Rhamnulose (R02437, EC 5.3.1.14). Catalysed by L-rhamnose isomerase / sugar isomerase: V8V91_09840.
alpha-D-Glucose <=> D-Fructose (R00878, EC 5.3.1.5). Catalysed by xylose isomerase: xylA (V8V91_00070).
D-Allose 6-phosphate <=> D-Allulose 6-phosphate (R09030, EC 5.3.1.6). Catalysed by ribose 5-phosphate isomerase B: rpiB (V8V91_17005).
